Large neutral amino acids transporter small subunit 1 (Slc7a5, UniProt Q9JMI4)

Organism: Mus musculus

Function:
Sodium-independent, high-affinity transport of large neutral amino acids such as phenylalanine, tyrosine, leucine, arginine and tryptophan, when associated with SLC3A2/4F2hc. Involved in cellular amino acid uptake. Acts as an amino acid exchanger. Involved in the transport of L-DOPA across the blood-brain barrier, and that of thyroid hormones triiodothyronine (T3) and thyroxine (T4) across the cell membrane. Plays a role in neuronal cell proliferation (neurogenesis) in brain. Involved in the uptake of methylmercury (MeHg) when administered as the L-cysteine or D,L-homocysteine complexes, and hence plays a role in metal ion homeostasis and toxicity. Involved in the cellular activity of small molecular weight nitrosothiols, via the stereoselective transport of L-nitrosocysteine (L-CNSO) across the transmembrane. Mediates blood-to-retina L-leucine transport across the inner blood-retinal barrier which in turn may play a key role in maintaining large neutral amino acids as well as neurotransmitters in the neural retina. Acts as the major transporter of tyrosine in fibroblasts. When associated with LAPTM4B, recruits SLC3A2 and SLC7A5 to lysosomes to promote leucine uptake into these organelles and is required for mTORC1 activation (By similarity).

Transport:
L-Leucine: Extracellular Space => Cytosol; transporter in Cell Membrane